A KEGG organism pathway
Organism: Phormidium sp. PBR-2020 (Prokaryotes > Bacteria > Cyanobacteriota > Phormidium)
Projected from a reference pathway through KEGG orthologs, so not all of it need apply to this organism.

Reactions
- Phenylpyruvate <=> L-Phenylalanine. L-Phenylalanine + 2-Oxoglutarate <=> Phenylpyruvate + L-Glutamate (R00694, EC 2.6.1.1, 2.6.1.9). Catalysed by aspartate aminotransferase: JWS08_03920; histidinol-phosphate aminotransferase: hisC (JWS08_02005).
- Phenylpyruvate => 2-Hydroxyphenylacetate. Phenylpyruvate + Oxygen <=> 2-Hydroxyphenylacetate + CO2 (R01372, EC 1.13.11.27). Catalysed by 4-hydroxyphenylpyruvate dioxygenase: hppD (JWS08_11465).
- Phenylpyruvate <=> 2-Hydroxy-3-phenylpropenoate (R01378, EC 5.3.2.1). Catalysed by phenylpyruvate tautomerase: JWS08_16740.
- 2-Phenylacetamide => Phenylacetic acid. 2-Phenylacetamide + H2O <=> Phenylacetic acid + Ammonia (R02540, EC 3.5.1.4). Catalysed by amidase: JWS08_17625.

Name of this pathway: Phenylalanine metabolism - Phormidium sp. PBR-2020
KEGG pathway phor00360
Class: Metabolism > Amino acid metabolism
